Glutathione metabolism in Tamilnaduibacter salinus

Class: Sulfur metabolism. Proteins placed by automatic annotation (unreviewed entries).

Member: glutathione gamma-glutamate hydrolase (EC 3.4.19.13); gamma-glutamyltransferase (EC 2.3.2.2). Genes: ggt (CF392_09855, A0A2A2I3J0)
  an S-substituted glutathione + H2O = an S-substituted L-cysteinylglycine + L-glutamate [RHEA:59468]
  an N-terminal (5-L-glutamyl)-[peptide] + an alpha-amino acid = 5-L-glutamyl amino acid + an N-terminal L-alpha-aminoacyl-[peptide] [RHEA:23904]
  glutathione + H2O = L-cysteinylglycine + L-glutamate [RHEA:28807]
